Clusters of the STRING functional association network
Organism: Zea mays

Mixed, incl. Cellulose biosynthesis, and Alkaline ceramidase TOD1/Probable hexosyltransferase MUCI70: A0A1D6EMU5, A0A1D6EN78, A0A1D6FL87, A0A1D6FTJ0, A0A1D6GFT3, IDP322, A0A1D6KG86, A0A1D6KJP8, A0A1D6KSU6, A0A1D6KVR6, Cesa5, A0A1D6L975, Cesa6, LOC103630624, Cesa3, A0A1D6P4I9, A0A1D6QL76, C0HGM9_MAIZE, K7V1L8_MAIZE
Mixed, incl. Cellulose biosynthesis, and Sphingomyelin synthase activity: A0A1D6EN78, A0A1D6FL87, A0A1D6FTJ0, IDP322, A0A1D6KVR6, Cesa5, A0A1D6L975, Cesa6, Cesa3, A0A1D6QL76, K7V1L8_MAIZE
Sphingomyelin synthase activity, and Cellulose biosynthesis: A0A1D6FTJ0, Cesa5, A0A1D6L975, Cesa6, Cesa3
Mixed, incl. Regulation of membrane tubulation, and Positive regulation of hormone metabolic process: A0A1D6GK94, A0A1D6KV40, A0A1D6NH88, Cl36099_1a, K7VNU9_MAIZE
Ankyrin repeat domain-containing protein 13, and Pentacotripeptide-repeat region of PRORP: LOC103648586, A0A1D6GY72, LOC103627882, B8A3B6_MAIZE, C0P3Y8_MAIZE
Neprosin, and RING/Ubox like zinc-binding domain: LOC107521949, LOC103641332, A0A1D6J4N2, A0A1D6KYR5, A0A1D6LZP1, A0A1D6MKC0, A0A1D6MTW9, A0A1D6MY28, A0A1D6NWY7, B4G0L1_MAIZE, Cl464_-1
Neprosin activation peptide, and RING/Ubox like zinc-binding domain: LOC103641332, A0A1D6MY28, A0A1D6NWY7, B4G0L1_MAIZE, Cl464_-1
Mixed, incl. Homeobox-leucine zipper protein GLABRA2/ANL2/PDF2/ATML1-like, and Domain of unknown function (DUF3598): A0A1D6EB02, A0A1D6EC16, LOC103647287, A0A1D6GD51, Umc1416, A0A1D6GGQ6, A0A1D6HXN6, Ocl3, A0A1D6IL11, A0A1D6JC47, LOC100501372, LOC100281137, A0A1D6MBS4, A0A1D6MQW5, A0A1D6N9N4, A0A1D6NSI3, B4F7T9_MAIZE, B4FCB1_MAIZE, B4FM83_MAIZE, B4FQX3_MAIZE, B4G0W3_MAIZE, Pco074899, B7ZX02_MAIZE, HDZIV5_OCL5, C4J5W1_MAIZE, HDZIV13_OCL13, HDZIV14_OCL14, HDZIV15_OCL15, K7V238_MAIZE, K7VI28_MAIZE
Mixed, incl. Homeobox-leucine zipper protein GLABRA2/ANL2/PDF2/ATML1-like, and Sulfotransferase domain: A0A1D6EC16, LOC103647287, Umc1416, Ocl3, A0A1D6JC47, LOC100501372, LOC100281137, A0A1D6MQW5, A0A1D6N9N4, A0A1D6NSI3, B4F7T9_MAIZE, B4FCB1_MAIZE, B4FM83_MAIZE, B4FQX3_MAIZE, B4G0W3_MAIZE, B7ZX02_MAIZE, HDZIV5_OCL5, HDZIV13_OCL13, HDZIV14_OCL14, HDZIV15_OCL15, K7V238_MAIZE, K7VI28_MAIZE
Mixed, incl. Homeobox-leucine zipper protein GLABRA2/ANL2/PDF2/ATML1-like, and Sulfotransferase domain: A0A1D6EC16, LOC103647287, Ocl3, A0A1D6JC47, LOC100501372, LOC100281137, A0A1D6MQW5, A0A1D6NSI3, B4FCB1_MAIZE, B4FM83_MAIZE, B4FQX3_MAIZE, B4G0W3_MAIZE, B7ZX02_MAIZE, HDZIV5_OCL5, HDZIV13_OCL13, HDZIV15_OCL15, K7VI28_MAIZE
Mixed, incl. Sulfotransferase domain, and Protein of unknown function DUF2985: LOC103647287, Ocl3, A0A1D6JC47, LOC100281137, A0A1D6MQW5, A0A1D6NSI3, B4FCB1_MAIZE, B4FM83_MAIZE, B4FQX3_MAIZE, B4G0W3_MAIZE, K7VI28_MAIZE
Mixed, incl. Sesquiterpene biosynthetic process, and Sulfotransferase domain: A0A1D6JC47, A0A1D6MQW5, B4FCB1_MAIZE, B4FQX3_MAIZE, B4G0W3_MAIZE
Mixed, incl. UDP-xylose transmembrane transport, and Protein of unknown function DUF604: A0A1D6GPE4, LOC103627553, A0A1D6MC79, A0A1D6NQ38, A0A1D6NQ55, B6U862_MAIZE
Mixed, incl. Glycosyltransferase 34, and Zinc finger protein WIP: LOC103649427, MOCS2A, HDZIV6_OCL6, A0A1D6GN22, A0A1D6H291, Gpm859, A0A1D6HHQ0, LOC100277627, A0A1D6IT87, LOC100383453, A0A1D6JNH9, A0A1D6JNI0, LOC103631829, LOC103641945, A0A1D6KL89, A0A1D6KR30, A0A1D6KTZ8, A0A1D6L6K8, A0A1D6LWB6, A0A1D6LZK3, A0A1D6M3H2, A0A1D6M482, LOC103649726, A0A1D6MTT4, A0A1D6P4Z2, A0A1D6PC37, A0A1D6PJR1, A0A1D6Q3A5, A0A1D6Q5X3, A0A1D6QKY0, B4FP77_MAIZE, C0HEH6_MAIZE, C0P7T0_MAIZE, K7TEK8_MAIZE, K7TWY3_MAIZE, K7U4J6_MAIZE, K7UBP6_MAIZE, K7UPT7_MAIZE, K7W0A9_MAIZE
Mixed, incl. Glycosyltransferase 34, and Uronic acid metabolic process: MOCS2A, A0A1D6GN22, A0A1D6H291, Gpm859, A0A1D6HHQ0, A0A1D6KL89, A0A1D6KR30, A0A1D6L6K8, A0A1D6LWB6, A0A1D6LZK3, A0A1D6M3H2, A0A1D6M482, LOC103649726, A0A1D6MTT4, A0A1D6P4Z2, A0A1D6PC37, A0A1D6Q3A5, A0A1D6Q5X3, C0HEH6_MAIZE, K7TEK8_MAIZE, K7TWY3_MAIZE, K7UBP6_MAIZE, K7W0A9_MAIZE
Mixed, incl. ThiS family, and Alpha carbonic anhydrase domain: MOCS2A, A0A1D6GN22, A0A1D6H291, A0A1D6KL89, A0A1D6KR30, A0A1D6LZK3, A0A1D6M482, A0A1D6MTT4, A0A1D6P4Z2, A0A1D6Q3A5, A0A1D6Q5X3, C0HEH6_MAIZE, K7TEK8_MAIZE, K7UBP6_MAIZE
Mixed, incl. Alpha carbonic anhydrase domain, and Seven-in-absentia protein, TRAF-like domain: A0A1D6GN22, A0A1D6M482, A0A1D6MTT4, A0A1D6P4Z2, C0HEH6_MAIZE
ThiS family, and Glycosyltransferase 34: MOCS2A, A0A1D6KR30, A0A1D6LZK3, A0A1D6Q3A5, K7TEK8_MAIZE, K7UBP6_MAIZE
Uronic acid metabolic process, and Glycosyltransferase 34: Gpm859, A0A1D6HHQ0, A0A1D6L6K8, A0A1D6LWB6, A0A1D6M3H2, LOC103649726, A0A1D6PC37, K7TWY3_MAIZE, K7W0A9_MAIZE
Mixed, incl. Zinc finger protein WIP, and Sialyltransferase-like protein 1/5: HDZIV6_OCL6, LOC100277627, LOC100383453, A0A1D6JNH9, A0A1D6JNI0, LOC103631829, LOC103641945, A0A1D6KTZ8, A0A1D6PJR1, A0A1D6QKY0, B4FP77_MAIZE, C0P7T0_MAIZE, K7UPT7_MAIZE
Mixed, incl. Zinc finger protein WIP, and Sialyltransferase-like protein 1/5: HDZIV6_OCL6, LOC100383453, A0A1D6JNH9, LOC103641945, A0A1D6PJR1, A0A1D6QKY0, B4FP77_MAIZE, C0P7T0_MAIZE
U2 snRNP, and snRNA binding: A0A1D6E8R2, A0A1D6GSC7, Umc1373, Uaz275, A0A1D6H0Q8, A0A1D6H288, LOC100282140, A0A1D6HVM7, A0A1D6HWZ9, A0A1D6I8I0, A0A1D6IWR3, A0A1D6JT74, A0A1D6JVL9, A0A1D6JYJ3, A0A1D6K1A3, A0A1D6K2V6, IDP2400, A0A1D6LLS9, A0A1D6M207, A0A1D6MFZ6, A0A1D6MQJ6, A0A1D6N5R1, Pco068141(116), A0A1D6PZK1, A0A1D6QHS1, A0A1D6QP33, Pco143623b, IDP1453, B4FFH9_MAIZE, B4FGA5_MAIZE, B4FK63_MAIZE, B4FL42_MAIZE, B4FMM6_MAIZE, Pco138115, B4FP70_MAIZE, B4FPG3_MAIZE, B4FY18_MAIZE, B6SH29_MAIZE, B6SK95_MAIZE, B6T0W0_MAIZE, B6T1K6_MAIZE, B6T4K0_MAIZE, B6TZS4_MAIZE, Pco078089, C0PEG8_MAIZE, C0PG74_MAIZE, C0PIA2_MAIZE, Cl6482_1b, C4J3D1_MAIZE, K7THT7_MAIZE, K7TU11_MAIZE, K7TV72_MAIZE, K7USZ5_MAIZE, K7V792_MAIZE
Mixed, incl. Cellulose synthase, and Protein NLP, PB1 domain: ZHD20, bHLH151, A0A1D6E1Z7, A0A1D6EXV0, LOC100216612, A0A1D6GSB0, A0A1D6IB27, LOC103633280, LOC103633352, LOC542571, A0A1D6KUQ8, LOC100194196, Pco106247, C0PDI9_MAIZE, K7TWW5_MAIZE, K7UFI6_MAIZE, K7VGB6_MAIZE
Plant-type primary cell wall biogenesis, and Protein indeterminate-domain 1-16: A0A1D6E1Z7, LOC103633352, C0PDI9_MAIZE, K7TWW5_MAIZE, K7UFI6_MAIZE
U2 snRNP, and SF3B4, RNA recognition motif 2: A0A1D6E8R2, A0A1D6GSC7, Umc1373, Uaz275, A0A1D6H0Q8, A0A1D6H288, LOC100282140, A0A1D6HVM7, A0A1D6HWZ9, A0A1D6I8I0, A0A1D6IWR3, A0A1D6JT74, A0A1D6JVL9, A0A1D6JYJ3, A0A1D6K2V6, IDP2400, A0A1D6LLS9, A0A1D6M207, A0A1D6MFZ6, Pco068141(116), A0A1D6PZK1, A0A1D6QP33, Pco143623b, IDP1453, B4FFH9_MAIZE, B4FGA5_MAIZE, B4FK63_MAIZE, B4FL42_MAIZE, B4FMM6_MAIZE, Pco138115, B4FP70_MAIZE, B4FPG3_MAIZE, B4FY18_MAIZE, B6SH29_MAIZE, B6SK95_MAIZE, B6T0W0_MAIZE, B6T1K6_MAIZE, B6T4K0_MAIZE, Pco078089, C0PEG8_MAIZE, C0PG74_MAIZE, C0PIA2_MAIZE, Cl6482_1b, C4J3D1_MAIZE, K7THT7_MAIZE, K7TU11_MAIZE, K7TV72_MAIZE, K7USZ5_MAIZE, K7V792_MAIZE
U2 snRNP, and SF3B4, RNA recognition motif 2: A0A1D6E8R2, A0A1D6GSC7, Umc1373, Uaz275, A0A1D6H0Q8, A0A1D6H288, LOC100282140, A0A1D6HVM7, A0A1D6HWZ9, A0A1D6IWR3, A0A1D6JT74, A0A1D6JVL9, IDP2400, A0A1D6LLS9, A0A1D6M207, A0A1D6MFZ6, Pco068141(116), A0A1D6PZK1, A0A1D6QP33, Pco143623b, IDP1453, B4FFH9_MAIZE, B4FGA5_MAIZE, B4FK63_MAIZE, B4FL42_MAIZE, B4FMM6_MAIZE, Pco138115, B4FP70_MAIZE, B4FPG3_MAIZE, B4FY18_MAIZE, B6SH29_MAIZE, B6SK95_MAIZE, B6T0W0_MAIZE, B6T1K6_MAIZE, B6T4K0_MAIZE, Pco078089, C0PEG8_MAIZE, C0PG74_MAIZE, Cl6482_1b, C4J3D1_MAIZE, K7THT7_MAIZE, K7TV72_MAIZE, K7USZ5_MAIZE, K7V792_MAIZE
Glycosyltransferase 61, and Plant-type primary cell wall biogenesis: LOC100216612, LOC103633280, LOC542571, LOC100194196, K7VGB6_MAIZE
TMEM214, C-terminal, caspase 4 activator, and Glycosyl transferase family 8: LOC103634783, A0A1D6H6T4, A0A1D6MTN3, B4FRZ8_MAIZE, B4G0X1_MAIZE
U2 snRNP, and Matrin/U1-C, C2H2-type zinc finger: A0A1D6E8R2, A0A1D6GSC7, Umc1373, A0A1D6H0Q8, A0A1D6H288, LOC100282140, A0A1D6HVM7, A0A1D6IWR3, A0A1D6JVL9, IDP2400, A0A1D6LLS9, A0A1D6M207, A0A1D6MFZ6, Pco068141(116), A0A1D6PZK1, A0A1D6QP33, IDP1453, B4FFH9_MAIZE, B4FGA5_MAIZE, B4FK63_MAIZE, B4FL42_MAIZE, B4FMM6_MAIZE, Pco138115, B4FP70_MAIZE, B4FPG3_MAIZE, B4FY18_MAIZE, B6SH29_MAIZE, B6SK95_MAIZE, B6T0W0_MAIZE, B6T1K6_MAIZE, B6T4K0_MAIZE, Pco078089, C0PEG8_MAIZE, C0PG74_MAIZE, Cl6482_1b, C4J3D1_MAIZE, K7TV72_MAIZE, K7USZ5_MAIZE, K7V792_MAIZE
Mixed, incl. IRX15/IRX15L/GXM, and Glucuronosyltransferase activity: CesA13, Cesa11, A0A1D6DW43, A0A1D6E7U9, A0A1D6EA95, LOC109944008, A0A1D6EH03, LOC100282024, A0A1D6F565, A0A1D6G140, A0A1D6G4L8, A0A1D6GBL0, LOC100273350, Cl51309_1, A0A1D6J0R0, A0A1D6J9A6, A0A1D6JR13, A0A1D6JZ48, A0A1D6KJX7, Cesa10, LOC103643809, A0A1D6LGV0, LOC100275733, LOC103649736, Pco098922, A0A1D6N6Y6, Bk2, B4F9J1_MAIZE, B4FAQ3_MAIZE, B4FAR2_MAIZE, B4FCR6_MAIZE, B4FGH2_MAIZE, B4FKY3_MAIZE, SINA6, B6TNF8_MAIZE, B6TUH8_MAIZE, Pco072994a, C0P3T5_MAIZE, AI901738, Cl108_1, K7UDG0_MAIZE, K7UX41_MAIZE, K7VL26_MAIZE, Pco098921, pglcat2, CesA12
Mixed, incl. IRX15/IRX15L/GXM, and Glucuronosyltransferase activity: CesA13, Cesa11, A0A1D6DW43, A0A1D6E7U9, A0A1D6EA95, LOC109944008, A0A1D6EH03, LOC100282024, A0A1D6F565, A0A1D6G140, A0A1D6GBL0, LOC100273350, Cl51309_1, A0A1D6J0R0, A0A1D6J9A6, A0A1D6JR13, A0A1D6JZ48, A0A1D6KJX7, Cesa10, LOC103643809, A0A1D6LGV0, LOC100275733, LOC103649736, Pco098922, A0A1D6N6Y6, B4F9J1_MAIZE, B4FAR2_MAIZE, B4FCR6_MAIZE, B4FGH2_MAIZE, B4FKY3_MAIZE, SINA6, B6TUH8_MAIZE, Pco072994a, C0P3T5_MAIZE, AI901738, Cl108_1, K7UDG0_MAIZE, K7VL26_MAIZE, Pco098921, pglcat2, CesA12
Mixed, incl. Regulation of secondary cell wall biogenesis, and IRX15/IRX15L/GXM: CesA13, Cesa11, A0A1D6EA95, A0A1D6EH03, LOC100282024, A0A1D6F565, A0A1D6G140, A0A1D6GBL0, Cl51309_1, A0A1D6J0R0, A0A1D6JR13, A0A1D6JZ48, A0A1D6KJX7, Cesa10, LOC103643809, A0A1D6LGV0, LOC100275733, LOC103649736, B4F9J1_MAIZE, B6TUH8_MAIZE, C0P3T5_MAIZE, K7UDG0_MAIZE, CesA12
U2 snRNP: A0A1D6E8R2, Umc1373, A0A1D6H0Q8, LOC100282140, A0A1D6HVM7, A0A1D6JVL9, IDP2400, A0A1D6LLS9, A0A1D6MFZ6, A0A1D6PZK1, IDP1453, B4FGA5_MAIZE, B4FK63_MAIZE, B4FL42_MAIZE, B4FMM6_MAIZE, Pco138115, B4FPG3_MAIZE, B4FY18_MAIZE, B6SH29_MAIZE, B6SK95_MAIZE, B6T0W0_MAIZE, B6T4K0_MAIZE, Pco078089, C0PEG8_MAIZE, C0PG74_MAIZE, C4J3D1_MAIZE, K7TV72_MAIZE, K7USZ5_MAIZE, K7V792_MAIZE
Regulation of secondary cell wall biogenesis, and Galactosylgalactosylxylosylprotein 3-beta-glucuronosyltransferase activity: CesA13, A0A1D6EA95, A0A1D6EH03, A0A1D6F565, A0A1D6G140, A0A1D6GBL0, Cl51309_1, A0A1D6J0R0, A0A1D6LGV0, LOC100275733, LOC103649736, B6TUH8_MAIZE
Positive regulation of secondary metabolite biosynthetic process, and Glycosyl transferase family group 2: CesA13, A0A1D6F565, A0A1D6GBL0, A0A1D6J0R0, LOC103649736
U2 snRNP: Umc1373, A0A1D6H0Q8, LOC100282140, A0A1D6JVL9, A0A1D6LLS9, A0A1D6MFZ6, A0A1D6PZK1, IDP1453, B4FL42_MAIZE, B4FMM6_MAIZE, B4FPG3_MAIZE, B4FY18_MAIZE, B6SH29_MAIZE, B6T0W0_MAIZE, Pco078089, C0PEG8_MAIZE, C0PG74_MAIZE, K7TV72_MAIZE, K7USZ5_MAIZE, K7V792_MAIZE
Mixed, incl. IRX15/IRX15L/GXM, and Glycoside hydrolase, family 35, conserved site: Cesa11, LOC100282024, A0A1D6JR13, A0A1D6JZ48, A0A1D6KJX7, Cesa10, LOC103643809, B4F9J1_MAIZE, C0P3T5_MAIZE, K7UDG0_MAIZE, CesA12
IRX15/IRX15L/GXM, and Cellulose biosynthesis: Cesa11, A0A1D6JZ48, Cesa10, C0P3T5_MAIZE, K7UDG0_MAIZE, CesA12
U2 snRNP: LOC100282140, A0A1D6JVL9, A0A1D6LLS9, A0A1D6MFZ6, IDP1453, B4FMM6_MAIZE, B4FY18_MAIZE, B6SH29_MAIZE, B6T0W0_MAIZE, C0PEG8_MAIZE, C0PG74_MAIZE, K7TV72_MAIZE, K7V792_MAIZE
IRX15/IRX15L/GXM, and Glucuronosyltransferase activity: A0A1D6DW43, A0A1D6E7U9, LOC109944008, LOC100273350, A0A1D6J9A6, Pco098922, A0A1D6N6Y6, B4FAR2_MAIZE, B4FCR6_MAIZE, B4FGH2_MAIZE, B4FKY3_MAIZE, SINA6, Pco072994a, AI901738, Cl108_1, K7VL26_MAIZE, Pco098921, pglcat2
